Glutathione biosynthesis in Gossypium mustelinum

Class: Sulfur metabolism. Proteins placed by automatic annotation (unreviewed entries).

Sub-pathway: glutathione from L-cysteine and L-glutamate
Step 2 of 2: glutathione synthase (EC 6.3.2.3). Genes: E1A91_D11G258200v1 (A0A5D2SVY7), E1A91_A11G244200v1 (A0A5D2XDU5)
  gamma-L-glutamyl-L-cysteine + glycine + ATP = glutathione + ADP + phosphate + H(+) [RHEA:13557]

Not placed at a step:
Other members. Genes: E1A91_D09G214400v1 (A0A5D2TM54), E1A91_A09G204600v1 (A0A5D2Y058)
